Aurkc
Organism: Mus musculus (translated from human by orthology)
Evidence: text mining, prediction, high-throughput screens or automatic expansion of pathway diagrams; not curated as such by hand
Identifier: O88445
Protein name: Aurora kinase C

Text-mined or predicted regulation:
Prkacb (cAMP-dependent protein kinase catalytic subunit beta) acts on Aurkc [NetworKIN; PMID 17570479]
Prkg1 (cGMP-dependent protein kinase 1) acts on Aurkc [NetworKIN; PMID 17570479]
Zbtb32 induces transcription of Aurkc [ExTRI; PMID 11279021]
Transcription factors without a cited paper, each regulates transcription of Aurkc: Hes1 [ReMap, DoRothEA confidence D]